# Arginine and proline metabolism - Pseudomonas kielensis
KEGG pathway pkj00330
Organism: Pseudomonas kielensis (Prokaryotes > Bacteria > other Gammaproteobacteria > Pseudomonas)
The steps and any description are KEGG's general ones. This genome's genes are matched to them by orthology.
Class: Metabolism > Amino acid metabolism

Arginine succinyltransferase pathway, arginine => glutamate (module M00879, complete in this genome):
(1) L-Arginine => N2-Succinyl-L-arginine. Succinyl-CoA + L-Arginine <=> CoA + N2-Succinyl-L-arginine (R00832, EC 2.3.1.109). Catalysed by arginine N-succinyltransferase: astA (Q1W70_03860), aruF (Q1W70_03865).
(2) N2-Succinyl-L-arginine => N2-Succinyl-L-ornithine. N2-Succinyl-L-arginine + 2 H2O <=> N2-Succinyl-L-ornithine + CO2 + 2 Ammonia (R04189, EC 3.5.3.23). Catalysed by succinylarginine dihydrolase: astB (Q1W70_03850).
(3) N2-Succinyl-L-ornithine => N-Succinyl-L-glutamate 5-semialdehyde. N2-Succinyl-L-ornithine + 2-Oxoglutarate <=> N-Succinyl-L-glutamate 5-semialdehyde + L-Glutamate (R04217, EC 2.6.1.81). Catalysed by succinylornithine aminotransferase: Q1W70_03870.
(4) N-Succinyl-L-glutamate 5-semialdehyde => N-Succinyl-L-glutamate. N-Succinyl-L-glutamate 5-semialdehyde + NAD+ + H2O <=> N-Succinyl-L-glutamate + NADH + H+ (R05049, EC 1.2.1.71). Catalysed by succinylglutamic semialdehyde dehydrogenase: astD (Q1W70_03855).
(5) N-Succinyl-L-glutamate => L-Glutamate. N-Succinyl-L-glutamate + H2O <=> L-Glutamate + Succinate (R00411, EC 3.5.1.96). Catalysed by succinylglutamate desuccinylase: astE (Q1W70_03840).

Proline biosynthesis, glutamate => proline (module M00015, complete in this genome):
(1) L-Glutamate => L-Glutamyl 5-phosphate. ATP + L-Glutamate <=> ADP + L-Glutamyl 5-phosphate (R00239, EC 2.7.2.11). Catalysed by glutamate 5-kinase: proB (Q1W70_14090).
(2) L-Glutamyl 5-phosphate => L-Glutamate 5-semialdehyde. L-Glutamate 5-semialdehyde + Orthophosphate + NADP+ <=> L-Glutamyl 5-phosphate + NADPH + H+ (R03313, EC 1.2.1.41). Catalysed by glutamate-5-semialdehyde dehydrogenase: Q1W70_13620.
(3) L-Glutamate 5-semialdehyde <=> (S)-1-Pyrroline-5-carboxylate. L-Glutamate 5-semialdehyde <=> (S)-1-Pyrroline-5-carboxylate + H2O (R03314). Non-enzymatic.
(4) (S)-1-Pyrroline-5-carboxylate <=> L-Proline. L-Proline + NADP+ <=> (S)-1-Pyrroline-5-carboxylate + NADPH + H+ (R01251, EC 1.5.1.2). Catalysed by pyrroline-5-carboxylate reductase: proC (Q1W70_11955).

Proline degradation, proline => glutamate (module M00970, complete in this genome):
(1) L-Proline => (S)-1-Pyrroline-5-carboxylate. L-Proline + Quinone <=> (S)-1-Pyrroline-5-carboxylate + Hydroquinone (R01253, EC 1.5.5.2). Catalysed by RHH-type transcriptional regulator, proline utilization regulon repressor / proline dehydrogenase / delta 1-pyrroline-5-carboxylate dehydrogenase: putA (Q1W70_08035).
(2) (S)-1-Pyrroline-5-carboxylate <=> L-Glutamate 5-semialdehyde. L-Glutamate 5-semialdehyde <=> (S)-1-Pyrroline-5-carboxylate + H2O (R03314). Non-enzymatic.
(3) L-Glutamate 5-semialdehyde => L-Glutamate. L-Glutamate 5-semialdehyde + NADP+ + H2O <=> L-Glutamate + NADPH + H+ (R13148, EC 1.2.1.88). Catalysed by RHH-type transcriptional regulator, proline utilization regulon repressor / proline dehydrogenase / delta 1-pyrroline-5-carboxylate dehydrogenase: putA.

Further reactions:
  L-Arginine => Agmatine. L-Arginine <=> Agmatine + CO2 (R00566, EC 4.1.1.19). Catalysed by arginine decarboxylase: Q1W70_24400; arginine decarboxylase: speA (Q1W70_07120).
  N4-Acetylaminobutanal => 4-Acetamidobutanoate. N4-Acetylaminobutanal + NAD+ + H2O <=> 4-Acetamidobutanoate + NADH + H+ (R05050, EC 1.2.1.3). Catalysed by aldehyde dehydrogenase (NAD+): Q1W70_23960.
  gamma-L-Glutamylputrescine => gamma-Glutamyl-gamma-aminobutyraldehyde. gamma-L-Glutamylputrescine + H2O + Oxygen <=> gamma-Glutamyl-gamma-aminobutyraldehyde + Ammonia + Hydrogen peroxide (R07415, EC 1.4.3.-). Catalysed by gamma-glutamylputrescine oxidase: Q1W70_01050, Q1W70_11000, Q1W70_24065, Q1W70_26255.
  (S)-1-Pyrroline-5-carboxylate <=> L-Proline. L-Proline + NAD+ <=> (S)-1-Pyrroline-5-carboxylate + NADH + H+ (R01248, EC 1.5.1.2). Catalysed by pyrroline-5-carboxylate reductase: proC.
  L-Ornithine => Putrescine. L-Ornithine <=> Putrescine + CO2 (R00670, EC 4.1.1.17). Catalysed by ornithine decarboxylase: Q1W70_06190.
  4-Guanidinobutanamide => 4-Guanidinobutanoate. 4-Guanidinobutanamide + H2O <=> 4-Guanidinobutanoate + Ammonia (R03180, EC 3.5.1.4). Catalysed by amidase: Q1W70_21400.
  4-Guanidinobutanoate <=> 4-Aminobutanoate. 4-Guanidinobutanoate + H2O <=> 4-Aminobutanoate + Urea (R01990, EC 3.5.3.7). Catalysed by guanidinobutyrase: speB (Q1W70_03260).
  Octopine => L-Arginine. Octopine + H2O + Acceptor <=> L-Arginine + Pyruvate + Reduced acceptor (R12707). Catalysed by octopine oxidase subunit A: Q1W70_10235; octopine oxidase subunit B: Q1W70_10225.
  L-Arginine => 5-Guanidino-2-oxopentanoate. L-Arginine + Pyruvate <=> 5-Guanidino-2-oxopentanoate + L-Alanine (R08197, EC 2.6.1.84). Catalysed by arginine:pyruvate transaminase: Q1W70_03580, Q1W70_23965.
  5-Guanidino-2-oxopentanoate => 4-Guanidinobutanal. 5-Guanidino-2-oxopentanoate <=> 4-Guanidinobutanal + CO2 (R03178, EC 4.1.1.75). Catalysed by 5-guanidino-2-oxopentanoate decarboxylase: Q1W70_23970.
  4-Guanidinobutanal => 4-Guanidinobutanoate. 4-Guanidinobutanal + NAD+ + H2O <=> 4-Guanidinobutanoate + NADH + H+ (R03177, EC 1.2.1.54). Catalysed by 4-guanidinobutyraldehyde dehydrogenase / NAD-dependent aldehyde dehydrogenase: Q1W70_01055, Q1W70_10975.
  Agmatine => N-Carbamoylputrescine. Agmatine + H2O <=> N-Carbamoylputrescine + Ammonia (R01416, EC 3.5.3.12). Catalysed by agmatine deiminase: aguA (Q1W70_08850), Q1W70_21600, Q1W70_21615.
  N-Carbamoylputrescine => Putrescine. N-Carbamoylputrescine + H2O <=> Putrescine + CO2 + Ammonia (R01152, EC 3.5.1.53). Catalysed by N-carbamoylputrescine amidase: aguB (Q1W70_08855), aguB (Q1W70_21605).
  4-Aminobutyraldehyde => 4-Aminobutanoate. 4-Aminobutyraldehyde + NADP+ + H2O <=> 4-Aminobutanoate + NADPH + H+ (R01986, EC 1.2.1.3). Catalysed by aldehyde dehydrogenase (NAD+): Q1W70_23960.
  4-Aminobutyraldehyde => 4-Aminobutanoate. 4-Aminobutyraldehyde + NAD+ + H2O <=> 4-Aminobutanoate + NADH + H+ (R02549, EC 1.2.1.19, 1.2.1.3, 1.2.1.-). Catalysed by aldehyde dehydrogenase (NAD+): Q1W70_23960; aminobutyraldehyde dehydrogenase: Q1W70_05045, Q1W70_05070; 4-guanidinobutyraldehyde dehydrogenase / NAD-dependent aldehyde dehydrogenase: Q1W70_01055, Q1W70_10975.
  Putrescine => 4-Aminobutyraldehyde. Putrescine + Pyruvate <=> 4-Aminobutyraldehyde + L-Alanine (R08714, EC 2.6.1.113). Catalysed by putrescine---pyruvate transaminase: Q1W70_11560, Q1W70_14860.
  Carboxyspermidine => Spermidine. Carboxyspermidine <=> Spermidine + CO2 (R09081, EC 4.1.1.96). Catalysed by carboxynorspermidine decarboxylase: Q1W70_20895.
  Spermidine => 4-Aminobutyraldehyde. Spermidine + Oxygen + H2O <=> 1,3-Diaminopropane + 4-Aminobutyraldehyde + Hydrogen peroxide (R01914, EC 1.5.99.6). Catalysed by spermidine dehydrogenase: Q1W70_05075.
  Spermidine => 4-Aminobutyraldehyde. Spermidine + Acceptor + H2O <=> 1,3-Diaminopropane + 4-Aminobutyraldehyde + Reduced acceptor (R01915, EC 1.5.99.6). Catalysed by spermidine dehydrogenase: Q1W70_05075.
  Creatinine => N-Methylhydantoin. Creatinine + H2O <=> N-Methylhydantoin + Ammonia (R02922, EC 3.5.4.21). Catalysed by cytosine/creatinine deaminase: codA (Q1W70_01905).
  N-Methylhydantoin <=> N-Carbamoylsarcosine. ATP + N-Methylhydantoin + 2 H2O <=> ADP + Orthophosphate + N-Carbamoylsarcosine (R03187, EC 3.5.2.14). Catalysed by N-methylhydantoinase A: Q1W70_22295; N-methylhydantoinase B: Q1W70_22300.
  L-Glutamate 5-semialdehyde => L-Glutamate. L-Glutamate 5-semialdehyde + NAD+ + H2O <=> L-Glutamate + NADH + H+ (R00245, EC 1.2.1.88). Catalysed by RHH-type transcriptional regulator, proline utilization regulon repressor / proline dehydrogenase / delta 1-pyrroline-5-carboxylate dehydrogenase: putA.
  (S)-1-Pyrroline-5-carboxylate => L-Glutamate. (S)-1-Pyrroline-5-carboxylate + NAD+ + 2 H2O <=> L-Glutamate + NADH + H+ (R00707, EC 1.2.1.88). Catalysed by RHH-type transcriptional regulator, proline utilization regulon repressor / proline dehydrogenase / delta 1-pyrroline-5-carboxylate dehydrogenase: putA.
  L-1-Pyrroline-3-hydroxy-5-carboxylate => Hydroxyproline. Hydroxyproline + NAD+ <=> L-1-Pyrroline-3-hydroxy-5-carboxylate + NADH + H+ (R03291, EC 1.5.1.2). Catalysed by pyrroline-5-carboxylate reductase: proC.
  L-1-Pyrroline-3-hydroxy-5-carboxylate => Hydroxyproline. Hydroxyproline + NADP+ <=> L-1-Pyrroline-3-hydroxy-5-carboxylate + NADPH + H+ (R03293, EC 1.5.1.2). Catalysed by pyrroline-5-carboxylate reductase: proC.
  L-4-Hydroxyglutamate semialdehyde => L-erythro-4-Hydroxyglutamate. L-erythro-4-Hydroxyglutamate + NADH + H+ <=> L-4-Hydroxyglutamate semialdehyde + NAD+ + H2O (R05051, EC 1.2.1.88). Catalysed by RHH-type transcriptional regulator, proline utilization regulon repressor / proline dehydrogenase / delta 1-pyrroline-5-carboxylate dehydrogenase: putA.
  L-erythro-4-Hydroxyglutamate => (4R)-4-Hydroxy-2-oxoglutarate. L-erythro-4-Hydroxyglutamate + 2-Oxoglutarate <=> (4R)-4-Hydroxy-2-oxoglutarate + L-Glutamate (R05052, EC 2.6.1.1). Catalysed by aspartate aminotransferase: Q1W70_21200; aspartate aminotransferase: Q1W70_03065.
  L-1-Pyrroline-3-hydroxy-5-carboxylate => L-erythro-4-Hydroxyglutamate. L-1-Pyrroline-3-hydroxy-5-carboxylate + NAD+ + 2 H2O <=> L-erythro-4-Hydroxyglutamate + NADH + H+ (R04444, EC 1.2.1.88). Catalysed by RHH-type transcriptional regulator, proline utilization regulon repressor / proline dehydrogenase / delta 1-pyrroline-5-carboxylate dehydrogenase: putA.
  L-1-Pyrroline-3-hydroxy-5-carboxylate => L-erythro-4-Hydroxyglutamate. L-1-Pyrroline-3-hydroxy-5-carboxylate + NADP+ + 2 H2O <=> L-erythro-4-Hydroxyglutamate + NADPH + H+ (R04445, EC 1.2.1.88). Catalysed by RHH-type transcriptional regulator, proline utilization regulon repressor / proline dehydrogenase / delta 1-pyrroline-5-carboxylate dehydrogenase: putA.
  L-Ornithine <=> L-Proline. L-Ornithine <=> L-Proline + Ammonia (R00671, EC 4.3.1.12). Catalysed by ornithine cyclodeaminase: Q1W70_21530.
  Peptide => L-Proline. Peptide + H2O <=> L-Proline + Peptide (R00135, EC 3.4.11.5). Catalysed by proline iminopeptidase: pip (Q1W70_08490).
  trans-3-Hydroxy-L-proline => 1-Pyrroline-2-carboxylate. trans-3-Hydroxy-L-proline <=> 1-Pyrroline-2-carboxylate + H2O (R04374, EC 4.2.1.77). Catalysed by trans-L-3-hydroxyproline dehydratase: Q1W70_21700.
  Carboxynorspermidine => Norspermidine. Carboxynorspermidine <=> Norspermidine + CO2 (R09082, EC 4.1.1.96). Catalysed by carboxynorspermidine decarboxylase: Q1W70_20895.
  cis-3-Hydroxy-L-proline => 1-Pyrroline-2-carboxylate. cis-3-Hydroxy-L-proline <=> 1-Pyrroline-2-carboxylate + H2O (R11625, EC 4.2.1.171). Catalysed by cis-L-3-hydroxyproline dehydratase: Q1W70_21720.

Modules complete in this genome:
  Proline biosynthesis, glutamate => proline (M00015)
  Arginine succinyltransferase pathway, arginine => glutamate (M00879)
  Proline degradation, proline => glutamate (M00970)
